Lipopolysaccharide biosynthesis in Shewanella oneidensis MR-1

Class: Bacterial outer membrane biogenesis. Proteins placed by automatic annotation (unreviewed entries).

Member: Kdo2-lipid IVA acyltransferase (EC 2.3.1.241). Genes: lpxL (SO_3746, Q8EAZ1)
  an alpha-Kdo-(2->4)-alpha-Kdo-(2->6)-lipid IVA + a fatty acyl-[ACP] = an alpha-Kdo-(2->4)-alpha-Kdo-(2->6)-(acyl)-lipid IVA + holo-[ACP] [RHEA:69396]
Member: acyl-Kdo2-lipid IVA acyltransferase (EC 2.3.1.243). Genes: lpxM (SO_2088, Q8EF97)
  an alpha-Kdo-(2->4)-alpha-Kdo-(2->6)-(acyl)-lipid IVA + a fatty acyl-[ACP] = an alpha-Kdo-(2->4)-alpha-Kdo-(2->6)-lipid A + holo-[ACP] [RHEA:69400]
